Menaquinone biosynthesis in Neolewinella aquimaris

Class: Quinol/quinone metabolism. Proteins placed by automatic annotation (unreviewed entries).

Sub-pathway: menaquinol from 1,4-dihydroxy-2-naphthoate
Step 2 of 2: demethylmenaquinone methyltransferase (EC 2.1.1.163). Genes: menG (GGR28_000401, A0A840DXZ3)
  a 2-demethylmenaquinol + S-adenosyl-L-methionine = a menaquinol + S-adenosyl-L-homocysteine + H(+) [RHEA:42640]

Not placed at a step:
Member: futalosine hydrolase (EC 3.2.2.26). Genes: mqnB (GGR28_000432, A0A840DXX3)
  futalosine + H2O = dehypoxanthine futalosine + hypoxanthine [RHEA:25904]
Member: aminodeoxyfutalosine synthase (EC 2.5.1.120). Genes: mqnE (GGR28_002975, A0A840E588)
  3-[(1-carboxyvinyl)-oxy]benzoate + S-adenosyl-L-methionine + H2O = 6-amino-6-deoxyfutalosine + hydrogencarbonate + L-methionine + H(+) [RHEA:33075]
Member: 5,8-dihydroxy-2-naphthoate synthase (EC 4.1.99.29). Genes: mqnD (GGR28_000669, A0A840E7N0)
  cyclic dehypoxanthinylfutalosinate = 1,4-dihydroxy-6-naphthoate + dihydroxyacetone [RHEA:33087]
Member: chorismate dehydratase (EC 4.2.1.151). Genes: mqnA (GGR28_002977, A0A840E8T2)
  chorismate = 3-[(1-carboxyvinyl)-oxy]benzoate + H2O [RHEA:40051]
